Lacto-N-neotetraose biosynthesis in Ramlibacter montanisoli

Class: Glycan metabolism. Proteins placed by automatic annotation (unreviewed entries).

Other members. Genes: HK415_10610 (A0A849KP00)
